Organism: Arabidopsis lyrata
Source: AlyrataCyc enzyme list, placed on PMN pathways by enzyme name (computationally predicted pathway/genome database)

Reactions in order:
1. CMP-3-deoxy-β-D-manno-octulosonate + lipid IVA (E. coli) => α-Kdo-(2→6)-lipid IVA (E. coli) + CMP + H+ (EC 2.4.99.12)
   enzyme: 3-deoxy-D-manno-octulosonic acid transferase, encoded by AL6G13310
2. CMP-3-deoxy-β-D-manno-octulosonate + α-Kdo-(2→6)-lipid IVA (E. coli) => α-Kdo-(2->4)-α-Kdo-(2->6)-lipid IVA (E. coli) + CMP + H+ (EC 2.4.99.13)
   enzyme: KDO transferase, encoded by AL6G13310

Genes (1): AL6G13310

Pathway name: Kdo transfer to lipid IVA I

Identifier: KDOSYN-PWY
Pathway class: Kdo Transfer to Lipid IVA
Linked pathways: lipid A disaccharide (E. coli) -> lipid IVA biosynthesis; α-Kdo-(2->4)-α-Kdo-(2->6)-lipid IVA (E. coli) -> (Kdo)2-lipid A biosynthesis (E. coli); CMP-3-deoxy-β-D-manno-octulosonate -> CMP-3-deoxy-D-manno-octulosonate biosynthesis; lipid IVA (E. coli) -> lipid IVA biosynthesis
Evidence in the reference record: experimental
